# Integrated stress response (ISR) signaling pathway - Cyanobium sp. NIES-981
KEGG pathway cyi04156
Organism: Cyanobium sp. NIES-981 (Prokaryotes > Bacteria > Cyanobacteriota > Cyanobium)
Projected from a reference pathway through KEGG orthologs, so not all of it need apply to this organism.
Class: Cellular Processes > Cell growth and death

Genes
- htpG (CBM981_0476): Chaperone protein htpG [K04079]
- CBM981_TRNA32: tRNA-Met [K14230]
- CBM981_TRNA5: tRNA-Met [K14230]
- CBM981_TRNA9: tRNA-Met [K14230]
- dnaK (CBM981_0488): Chaperone protein DnaK [K04043]
- dnaK (CBM981_2442): chaperone Hsp70, co-chaperone with DnaJ [K04043]
- groL (CBM981_1289): Cpn60 chaperonin GroEL, large subunit of GroESL [K04077; EC 5.6.1.7]
- groL (CBM981_2820): Cpn60 chaperonin GroEL, large subunit of GroESL [K04077; EC 5.6.1.7]
